Organism: Populus trichocarpa
Source: MapMan bin assignment (PLAZA 5.0)

Genes assigned to this bin (2):
- LOC7492241 (probable UDP-N-acetylglucosamine--peptide N-acetylglucosaminyltransferase SPINDLY)
- LOC7465253 (probable UDP-N-acetylglucosamine--peptide N-acetylglucosaminyltransferase SPINDLY)

MapMan bin: Protein modification > glycosylation > O-linked glycosylation > serine/threonine O-linked glycosylation > O-fucosyltransferase (SPY)
Identifier: 18.1.2.2.1
Parent bin: Protein modification > glycosylation > O-linked glycosylation > serine/threonine O-linked glycosylation
